Protein homeostasis > ubiquitin-proteasome system > 26S proteasome > 19S regulatory particle > non-ATPase components > regulatory component RPN8
Aquilegia oxysepala, MapMan bin assignment (PLAZA 5.0)

Identifier: 19.2.5.2.2.7
Parent bin: Protein homeostasis > ubiquitin-proteasome system > 26S proteasome > 19S regulatory particle > non-ATPase components

Genes assigned to this bin (1):
- Aqoxy4G02648
